MapMan bin: Cell cycle organisation > germline development > gamete fusion > gamete adhesion factor (GEX2)
Species: Oryza sativa Kitaake
Database: MapMan bin assignment (PLAZA 5.0)
Identifier: 13.7.2.3
Parent bin: Cell cycle organisation > germline development > gamete fusion

Genes assigned to this bin (1):
- OsKitaake09g104800
